Fatty acid biosynthesis in Cellulomonas terrae

Class: Lipid metabolism. Proteins placed by automatic annotation (unreviewed entries).

Member: beta-ketoacyl-[acyl-carrier-protein] synthase III (EC 2.3.1.180). Genes: fabH (CTE05_35600, A0A511JR74)
  malonyl-[ACP] + acetyl-CoA + H(+) = 3-oxobutanoyl-[ACP] + CO2 + CoA [RHEA:12080]
Member: beta-ketoacyl-[acyl-carrier-protein] synthase I (EC 2.3.1.41); beta-ketoacyl-[acyl-carrier-protein] synthase II (EC 2.3.1.179). Genes: CTE05_35620 (A0A511JQ83)
  a fatty acyl-[ACP] + malonyl-[ACP] + H(+) = a 3-oxoacyl-[ACP] + holo-[ACP] + CO2 [RHEA:22836]
  (9Z)-hexadecenoyl-[ACP] + malonyl-[ACP] + H(+) = 3-oxo-(11Z)-octadecenoyl-[ACP] + holo-[ACP] + CO2 [RHEA:55040]
Other members. Genes: acpP (CTE05_35610, A0A511JQ02)
